Organism: Planktothrix rubescens CCAP 1459/22. Proteins placed by automatic annotation (unreviewed entries).

Sub-pathway: heme O from protoheme
Step 1 of 1: heme o synthase (EC 2.5.1.141). Genes: ctaB (PLAN_40434, A0A6J7ZNY2)
  heme b + (2E,6E)-farnesyl diphosphate + H2O = Fe(II)-heme o + diphosphate [RHEA:28070]

Pathway: heme O biosynthesis (porphyrin-containing compound metabolism) in Planktothrix rubescens CCAP 1459/22.
